Metabolic network rhea_THEAC of Thermoplasma acidophilum (strain ATCC 25905 / DSM 1728 / JCM 9062 / NBRC 15155 / AMRC-C165): one group of reactions.

- methylenetetrahydrofolate dehydrogenase (NADP(+)): (6R)-5,10-methylene-5,6,7,8-tetrahydrofolate + NADP(+) <=> (6R)-5,10-methenyltetrahydrofolate + NADPH [generic compartment 1]. Genes: Ta0898

Group: Oxidoreductases: acting on the CH-NH group of donors (EC 1.5)
